Peptidoglycan recycling in Rugamonas fusca

Class: Cell wall biogenesis. Proteins placed by automatic annotation (unreviewed entries).

Member: anhydro-N-acetylmuramic acid kinase (EC 2.7.1.170). Genes: anmK (H3H36_10345, A0A7W2I6R4)
  1,6-anhydro-N-acetyl-beta-muramate + ATP + H2O = N-acetyl-D-muramate 6-phosphate + ADP + H(+) [RHEA:24952]
Member: N-acetylmuramic acid 6-phosphate etherase (EC 4.2.1.126). Genes: murQ (H3H36_05230, A0A7W2EF28)
  N-acetyl-D-muramate 6-phosphate + H2O = N-acetyl-D-glucosamine 6-phosphate + (R)-lactate [RHEA:26410]
Member: UDP-N-acetylmuramate L-alanyl-gamma-D-glutamyl-meso-2,6-diaminoheptanedioate ligase (EC 6.3.2.45). Genes: mpl (H3H36_19960, A0A7W2EKM7)
  UDP-N-acetyl-alpha-D-muramate + L-alanyl-gamma-D-glutamyl-meso-2,6-diaminopimelate + ATP = UDP-N-acetyl-alpha-D-muramoyl-L-alanyl-gamma-D-glutamyl-meso-2,6-diaminopimelate + ADP + phosphate + H(+) [RHEA:29563]
